N-acetylneuraminate degradation in Agromyces aureus

Class: Amino-sugar metabolism. Proteins placed by automatic annotation (unreviewed entries).

Sub-pathway: D-fructose 6-phosphate from N-acetylneuraminate
Step 5 of 5: glucosamine-6-phosphate deaminase (EC 3.5.99.6). Genes: nagB (ATC03_05945, A0A191WDH7)
  alpha-D-glucosamine 6-phosphate + H2O = beta-D-fructose 6-phosphate + NH4(+) [RHEA:12172]
